L-lysine degradation via saccharopine pathway in Exiguobacterium oxidotolerans

Class: Amino-acid degradation. Proteins placed by automatic annotation (unreviewed entries).

Sub-pathway: glutaryl-CoA from L-lysine
Step 6 of 6: dihydrolipoyllysine-residue succinyltransferase (EC 2.3.1.61). Genes: odhB (EXIGUO9Y_40012, A0A653IH73)
  N(6)-[(R)-dihydrolipoyl]-L-lysyl-[protein] + succinyl-CoA = N(6)-[(R)-S(8)-succinyldihydrolipoyl]-L-lysyl-[protein] + CoA [RHEA:15213]
